Efferocytosis - Hydrogenophaga pseudoflava
KEGG pathway hpse04148
Organism: Hydrogenophaga pseudoflava (Prokaryotes > Bacteria > Betaproteobacteria > Hydrogenophaga)
The steps and any description are KEGG's general ones. This genome's genes are matched to them by orthology.
Class: Cellular Processes > Transport and catabolism

[Genes]
  rocF (HPF_03350): Arginase [K01476; EC 3.5.3.1]
  petA (HPF_19610): Ubiquinol-cytochrome c reductase iron-sulfur subunit [K00411; EC 7.1.1.8]
